# Cationic antimicrobial peptide (CAMP) resistance - Companilactobacillus pabuli
KEGG pathway cpab01503
Organism: Companilactobacillus pabuli (Prokaryotes > Bacteria > Bacilli > Companilactobacillus)
The steps and any description are KEGG's general ones. This genome's genes are matched to them by orthology.
Class: Human Diseases > Drug resistance: antimicrobial

Cationic antimicrobial peptides (CAMPs) play an important role in host defense against microbial infection and are key components of the innate immune response. These are found among all classes of life ranging from prokaryotes to humans. In addition to the natural peptides, thousands of synthetic variants have been produced. CAMPs weaken the integrity of the bacterial inner and outer membranes and subsequently kill bacterial cells. On the other hand, bacteria have developed a number of mechanisms against CAMPs. These resistance mechanisms include decreased affinity to CAMPs by substitution of anionic cell surface constituents with cationic molecules; biosynthesis and crosslinking of cell envelope components; external trapping mechanisms that bind or neutralize the CAMPs by direct secretion of proteins, or the release of CAMPs binding molecules from the host cell surface; membrane efflux pumps; and production of peptidases.

Interactions and regulation (reference wiring, genes placed by orthology)
- dltD binds dltB.
- dltC binds D-Alanine.

Genes
- G6534_05435: SH3 domain-containing protein [K01448; EC 3.5.1.28]
- G6534_09840: PDZ domain-containing protein [K04771; EC 3.4.21.107]
- dltA (G6534_08940): D-alanine--poly(phosphoribitol) ligase subunit DltA [K03367; EC 6.1.1.13]
- dltB (G6534_08935): D-alanyl-lipoteichoic acid biosynthesis protein DltB [K03739]
- dltC (G6534_08930): D-alanine--poly(phosphoribitol) ligase subunit DltC [K14188; EC 6.1.1.13]
- dltD (G6534_08925): D-alanyl-lipoteichoic acid biosynthesis protein DltD [K03740]
